Multi-process regulation > phosphatidylinositol and inositol phosphate system > biosynthesis
Setaria italica, MapMan bin assignment (PLAZA 5.0)

Identifier: 27.5.1
Parent bin: Multi-process regulation > phosphatidylinositol and inositol phosphate system
Child terms with annotated genes: Multi-process regulation > phosphatidylinositol and inositol phosphate system > biosynthesis > phosphatidylinositol synthase (PIS) (2); Multi-process regulation > phosphatidylinositol and inositol phosphate system > biosynthesis > lyso-phosphatidylinositol acyltransferase (LPIAT) (1); Multi-process regulation > phosphatidylinositol and inositol phosphate system > biosynthesis > myo-inositol-1-phosphate synthase (MIPS) (2); Multi-process regulation > phosphatidylinositol and inositol phosphate system > biosynthesis > phosphatidylinositol kinase activities (31); Multi-process regulation > phosphatidylinositol and inositol phosphate system > biosynthesis > inositol phosphate kinase activities (11)

Multi-process regulation > phosphatidylinositol and inositol phosphate system > biosynthesis > phosphatidylinositol synthase (PIS) (2):
Seita.7G081500, Seita.4G267200

Multi-process regulation > phosphatidylinositol and inositol phosphate system > biosynthesis > lyso-phosphatidylinositol acyltransferase (LPIAT) (1):
- Seita.5G440500

Multi-process regulation > phosphatidylinositol and inositol phosphate system > biosynthesis > myo-inositol-1-phosphate synthase (MIPS) (2):
- Seita.9G508400
- Seita.9G270000

Multi-process regulation > phosphatidylinositol and inositol phosphate system > biosynthesis > phosphatidylinositol kinase activities (31):
- Seita.1G130600
- Seita.2G200700
- Seita.2G241800
- Seita.2G418500
- Seita.3G002200
- Seita.3G031200
- Seita.3G043200
- Seita.3G123900
- Seita.4G115600
- Seita.4G124500
- Seita.4G159700
- Seita.4G162500
- Seita.4G291800
- Seita.5G046500
- Seita.5G398600
- Seita.6G005800
- Seita.6G091400
- Seita.6G101600
- Seita.6G154600
- Seita.6G168700
- Seita.6G191800
- Seita.8G027400
- Seita.8G100700
- Seita.9G119700
- Seita.9G123600
- Seita.9G126300
- Seita.9G202600
- Seita.9G399500
- Seita.9G399600
- Seita.9G454700
- Seita.9G485400

Multi-process regulation > phosphatidylinositol and inositol phosphate system > biosynthesis > inositol phosphate kinase activities (11):
- Seita.5G338800
- Seita.7G082500
- Seita.2G276900
- Seita.9G300900
- Seita.9G481700
- Seita.1G175900
- Seita.9G135000
- Seita.9G309100
- Seita.1G157400
- Seita.9G110300
- Seita.3G025600
